KARS1: predicted functional interactions
Reactome functional interaction network. Organism: Homo sapiens.

- KARS1 has a predicted functional interaction (classifier score) with CARS1 (0.94), CNBP (0.90), COPS5 (0.91), DARS2 (0.95), EEF1A1 (0.94), EEF1G (0.96), EIF2S1 (0.88), GARS1 (0.97), HARS1 (0.94), HDAC2 (0.92), HSPA4 (0.89), ILF3 (0.92), IPO7 (0.92), NARS1 (0.93), NUDC (0.88), PHB1 (0.92), PRPF19 (0.90), RPL19 (0.90), RPL21 (0.88), RPS16 (0.88), RPS21 (0.89), RPSA (0.96), RUVBL1 (0.91), SSB (0.88), TARS3 (0.89), TRIM28 (0.88), VARS1 (0.89), VCP (0.90), WDR5 (0.88).